Glycerophospholipid metabolism in Alkalidesulfovibrio alkalitolerans DSM 16529

Class: Membrane lipid metabolism. Proteins placed by automatic annotation (unreviewed entries).

Member: glycerol-3-phosphate dehydrogenase [NAD(P)(+)] (EC 1.1.1.94); glycerol-3-phosphate dehydrogenase (NAD(+)) (EC 1.1.1.8). Genes: gpsA (dsat_0698, S7T703)
  sn-glycerol 3-phosphate + NAD(+) = dihydroxyacetone phosphate + NADH + H(+) [RHEA:11092]
  sn-glycerol 3-phosphate + NADP(+) = dihydroxyacetone phosphate + NADPH + H(+) [RHEA:11096]
